S-adenosyl-L-methionine biosynthesis in Bizionia saleffrena

Class: Amino-acid biosynthesis. Proteins placed by automatic annotation (unreviewed entries).

Sub-pathway: S-adenosyl-L-methionine from L-methionine
Step 1 of 1: methionine adenosyltransferase (EC 2.5.1.6). Genes: metK (ES676_01945, A0A8H2QKB4)
  L-methionine + ATP + H2O = S-adenosyl-L-methionine + phosphate + diphosphate [RHEA:21080]
